Pathway: Alanine, aspartate and glutamate metabolism - Panthera uncia (snow leopard)
KEGG pathway puc00250
Organism: Panthera uncia (snow leopard) (Eukaryotes > Animals > Mammals > Carnivora)
Genes are placed on KEGG's reference pathway by orthology. The organism may not use every step.
Class: Metabolism > Amino acid metabolism

GABA (gamma-Aminobutyrate) shunt (module M00027, complete in this genome)
1. L-Glutamate => 4-Aminobutanoate. L-Glutamate <=> 4-Aminobutanoate + CO2 (R00261, EC 4.1.1.15). Catalysed by glutamate decarboxylase: 125914289, GAD2 (125918651).
2. 4-Aminobutanoate <=> Succinate semialdehyde. 4-Aminobutanoate + 2-Oxoglutarate <=> Succinate semialdehyde + L-Glutamate (R01648, EC 2.6.1.19). Catalysed by 4-aminobutyrate aminotransferase / (S)-3-amino-2-methylpropionate transaminase: ABAT (125927859).
3. Succinate semialdehyde => Succinate. Succinate semialdehyde + NAD+ + H2O <=> Succinate + NADH + H+ (R00713, EC 1.2.1.24). Catalysed by succinate-semialdehyde dehydrogenase: ALDH5A1 (125908497).

Further reactions
  L-Glutamate <=> Ammonia + 2-Oxoglutarate. L-Glutamate + NAD+ + H2O <=> 2-Oxoglutarate + Ammonia + NADH + H+ (R00243, EC 1.4.1.3). Catalysed by glutamate dehydrogenase (NAD(P)+): GLUD1 (125933323).
  L-Glutamate <=> Ammonia + 2-Oxoglutarate. L-Glutamate + NADP+ + H2O <=> 2-Oxoglutarate + Ammonia + NADPH + H+ (R00248, EC 1.4.1.3). Catalysed by glutamate dehydrogenase (NAD(P)+): GLUD1.
  L-Glutamate => L-Glutamine. ATP + L-Glutamate + Ammonia <=> ADP + Orthophosphate + L-Glutamine (R00253, EC 6.3.1.2). Catalysed by glutamine synthetase: 125924239, GLUL (125925251).
  L-Glutamine => Ammonia + L-Glutamate. L-Glutamine + H2O <=> L-Glutamate + Ammonia (R00256, EC 3.5.1.2, 6.3.5.5). Catalysed by glutaminase: GLS (125911437), GLS2 (125920250); carbamoyl-phosphate synthase / aspartate carbamoyltransferase / dihydroorotase: CAD (125937592).
  Ammonia => Carbamoyl phosphate. 2 ATP + Ammonia + CO2 + H2O <=> 2 ADP + Orthophosphate + Carbamoyl phosphate (R00149, EC 6.3.4.16). Catalysed by carbamoyl-phosphate synthase (ammonia): CPS1 (125911234).
  L-Glutamine => Carbamoyl phosphate. 2 ATP + L-Glutamine + HCO3- + H2O <=> 2 ADP + Orthophosphate + L-Glutamate + Carbamoyl phosphate (R00575, EC 6.3.5.5). Catalysed by carbamoyl-phosphate synthase / aspartate carbamoyltransferase / dihydroorotase: CAD.
  2-Oxoglutaramate => 2-Oxoglutarate. 2-Oxoglutaramate + H2O <=> 2-Oxoglutarate + Ammonia (R00269, EC 3.5.1.3). Catalysed by omega-amidase: NIT2 (125921751).
  L-Glutamine => D-Glucosamine 6-phosphate. L-Glutamine + D-Fructose 6-phosphate <=> L-Glutamate + D-Glucosamine 6-phosphate (R00768, EC 2.6.1.16). Catalysed by glutamine---fructose-6-phosphate transaminase (isomerizing): GFPT2 (125935351), GFPT1 (125937064).
  L-Glutamine => 5-Phosphoribosylamine. 5-Phosphoribosylamine + Diphosphate + L-Glutamate <=> L-Glutamine + 5-Phospho-alpha-D-ribose 1-diphosphate + H2O (R01072, EC 2.4.2.14). Catalysed by amidophosphoribosyltransferase: PPAT (125922746).
  (S)-1-Pyrroline-5-carboxylate <=> L-Glutamate. (S)-1-Pyrroline-5-carboxylate + NAD+ + 2 H2O <=> L-Glutamate + NADH + H+ (R00707, EC 1.2.1.88). Catalysed by 1-pyrroline-5-carboxylate dehydrogenase: ALDH4A1 (125913043).
  (S)-1-Pyrroline-5-carboxylate <=> L-Glutamate. (S)-1-Pyrroline-5-carboxylate + NADP+ + 2 H2O <=> L-Glutamate + NADPH + H+ (R00708, EC 1.2.1.88). Catalysed by 1-pyrroline-5-carboxylate dehydrogenase: ALDH4A1.
  Citrate => beta-Citryl-L-glutamate. ATP + Citrate + L-Glutamate <=> ADP + Orthophosphate + beta-Citryl-L-glutamate (R10677, EC 6.3.1.17). Catalysed by beta-citrylglutamate/N-acetylaspartylglutamate synthase: RIMKLB (125920076).
  L-Alanine <=> Pyruvate. L-Alanine + 2-Oxoglutarate <=> Pyruvate + L-Glutamate (R00258, EC 2.6.1.2). Catalysed by alanine transaminase: GPT2 (125915216), GPT (125924289).
  L-Alanine => Pyruvate. L-Alanine + Glyoxylate <=> Pyruvate + Glycine (R00369, EC 2.6.1.44). Catalysed by alanine-glyoxylate transaminase / (R)-3-amino-2-methylpropionate-pyruvate transaminase: AGXT2 (125935292); alanine-glyoxylate transaminase / serine-glyoxylate transaminase / serine-pyruvate transaminase: AGXT (125910990).
  2-Oxosuccinamate => Oxaloacetate. 2-Oxosuccinamate + H2O <=> Oxaloacetate + Ammonia (R00348, EC 3.5.1.3). Catalysed by omega-amidase: NIT2.
  L-Aspartate <=> Oxaloacetate. L-Aspartate + 2-Oxoglutarate <=> Oxaloacetate + L-Glutamate (R00355, EC 2.6.1.1). Catalysed by aspartate aminotransferase, cytoplasmic: GOT1L1 (125923270), GOT1 (125932867); aspartate aminotransferase, mitochondrial: GOT2 (125915105).
  L-Aspartate => Oxaloacetate. L-Aspartate + H2O + Oxygen <=> Oxaloacetate + Ammonia + Hydrogen peroxide (R00357, EC 1.4.3.2). Catalysed by L-amino-acid oxidase: 125913687, IL4I1 (125915931).
  D-Aspartate => Oxaloacetate. D-Aspartate + H2O + Oxygen <=> Oxaloacetate + Ammonia + Hydrogen peroxide (R00359, EC 1.4.3.1). Catalysed by D-aspartate oxidase: DDO (125938797).
  L-Asparagine => L-Aspartate. L-Asparagine + H2O <=> L-Aspartate + Ammonia (R00485, EC 3.5.1.1). Catalysed by L-asparaginase / beta-aspartyl-peptidase: ASRGL1 (125932320).
  L-Aspartate => N-Acetyl-L-aspartate. Acetyl-CoA + L-Aspartate <=> CoA + N-Acetyl-L-aspartate (R00487, EC 2.3.1.17). Catalysed by aspartate N-acetyltransferase: ASPNAT (125923865).
  N-Acetyl-L-aspartate => L-Aspartate. N-Acetyl-L-aspartate + H2O <=> Acetate + L-Aspartate (R00488, EC 3.5.1.15). Catalysed by aspartoacylase: ASPA (125926912).
  L-Aspartate <=> L-Asparagine. ATP + L-Aspartate + L-Glutamine + H2O <=> AMP + Diphosphate + L-Asparagine + L-Glutamate (R00578, EC 6.3.5.4). Catalysed by asparagine synthase (glutamine-hydrolysing): 125923409, ASNS (125929931).
  L-Aspartate => N6-(1,2-Dicarboxyethyl)-AMP. GTP + IMP + L-Aspartate <=> GDP + Orthophosphate + N6-(1,2-Dicarboxyethyl)-AMP (R01135, EC 6.3.4.4). Catalysed by adenylosuccinate synthase: ADSS1 (125909104), ADSS2 (125925080).
  N6-(1,2-Dicarboxyethyl)-AMP => Fumarate. N6-(1,2-Dicarboxyethyl)-AMP <=> Fumarate + AMP (R01083, EC 4.3.2.2). Catalysed by adenylosuccinate lyase: ADSL (125920357).
  L-Aspartate => N-Carbamoyl-L-aspartate. Carbamoyl phosphate + L-Aspartate <=> Orthophosphate + N-Carbamoyl-L-aspartate (R01397, EC 2.1.3.2). Catalysed by carbamoyl-phosphate synthase / aspartate carbamoyltransferase / dihydroorotase: CAD.
  L-Aspartate => N-(L-Arginino)succinate. ATP + L-Citrulline + L-Aspartate <=> AMP + Diphosphate + N-(L-Arginino)succinate (R01954, EC 6.3.4.5). Catalysed by argininosuccinate synthase: ASS1 (125922611).
  N-(L-Arginino)succinate => Fumarate. N-(L-Arginino)succinate <=> Fumarate + L-Arginine (R01086, EC 4.3.2.1). Catalysed by argininosuccinate lyase: ASL (125928160).
  N-Acetyl-L-aspartate => N-Acetylaspartylglutamate. ATP + N-Acetyl-L-aspartate + L-Glutamate <=> ADP + Orthophosphate + N-Acetylaspartylglutamate (R10678, EC 6.3.2.41, 6.3.2.42). Catalysed by beta-citrylglutamate/N-acetylaspartylglutamate synthase: RIMKLB; N-acetylaspartylglutamate/N-acetylaspartylglutamylglutamate synthase: RIMKLA (125912708).
  N-Acetylaspartylglutamate => N-Acetyl-L-aspartate. N-Acetylaspartylglutamate + H2O <=> N-Acetyl-L-aspartate + L-Glutamate (R10687, EC 3.4.17.21). Catalysed by glutamate carboxypeptidase II (folate hydrolase 1): 125938240.
  N-Acetylaspartylglutamate => N-Acetylaspartylglutamylglutamate. ATP + N-Acetylaspartylglutamate + L-Glutamate <=> ADP + Orthophosphate + N-Acetylaspartylglutamylglutamate (R10693, EC 6.3.2.42). Catalysed by N-acetylaspartylglutamate/N-acetylaspartylglutamylglutamate synthase: RIMKLA.
  N-Acetylaspartylglutamylglutamate => N-Acetylaspartylglutamate. N-Acetylaspartylglutamylglutamate + H2O <=> N-Acetylaspartylglutamate + L-Glutamate (R10688, EC 3.4.17.21). Catalysed by glutamate carboxypeptidase II (folate hydrolase 1): 125938240.

Compounds on the reference map, across all species
Ammonia; Pyruvate; L-Glutamate; 2-Oxoglutarate; Oxaloacetate; L-Alanine; Succinate; L-Aspartate; L-Glutamine; Fumarate; L-Asparagine; Citrate; Carbamoyl phosphate; Succinate semialdehyde; 4-Aminobutanoate; D-Glucosamine 6-phosphate; D-Aspartate; N-Carbamoyl-L-aspartate; 2-Oxoglutaramate; N-Acetyl-L-aspartate; 2-Oxosuccinamate; 5-Phosphoribosylamine; N-(L-Arginino)succinate; N6-(1,2-Dicarboxyethyl)-AMP; (S)-1-Pyrroline-5-carboxylate; N-Acetylaspartylglutamate; beta-Citryl-L-glutamate; N-Acetylaspartylglutamylglutamate

Modules complete in this genome
  GABA (gamma-Aminobutyrate) shunt (M00027)

Related pathways
  Glycolysis / Gluconeogenesis; Citrate cycle (TCA cycle); Arginine biosynthesis; Purine metabolism; Pyrimidine metabolism; Glycine, serine and threonine metabolism; Arginine and proline metabolism; Histidine metabolism; beta-Alanine metabolism; D-Amino acid metabolism; Glutathione metabolism; Amino sugar and nucleotide sugar metabolism; Pyruvate metabolism; Glyoxylate and dicarboxylate metabolism; Butanoate metabolism; Nicotinate and nicotinamide metabolism; Pantothenate and CoA biosynthesis; Porphyrin metabolism; Nitrogen metabolism
